Chromatin organisation > post-translational histone modification > histone deacetylation > HD1 histone deacetylase family > class-I histone deacetylase activities > SNL-HDA19 histone deacetylase complex
Amborella trichopoda, MapMan bin assignment (PLAZA 5.0)

Identifier: 12.3.2.1.1.2
Parent bin: Chromatin organisation > post-translational histone modification > histone deacetylation > HD1 histone deacetylase family > class-I histone deacetylase activities
Child terms with annotated genes: Chromatin organisation > post-translational histone modification > histone deacetylation > HD1 histone deacetylase family > class-I histone deacetylase activities > SNL-HDA19 histone deacetylase complex > deacetylase component HDA19 (3); Chromatin organisation > post-translational histone modification > histone deacetylation > HD1 histone deacetylase family > class-I histone deacetylase activities > SNL-HDA19 histone deacetylase complex > key scaffold component SNL (1); Chromatin organisation > post-translational histone modification > histone deacetylation > HD1 histone deacetylase family > class-I histone deacetylase activities > SNL-HDA19 histone deacetylase complex > associated component SAP18 (1); Chromatin organisation > post-translational histone modification > histone deacetylation > HD1 histone deacetylase family > class-I histone deacetylase activities > SNL-HDA19 histone deacetylase complex > associated component SAP30 (4); Chromatin organisation > post-translational histone modification > histone deacetylation > HD1 histone deacetylase family > class-I histone deacetylase activities > SNL-HDA19 histone deacetylase complex > associated component HDC1/Rxt3 (1)

Chromatin organisation > post-translational histone modification > histone deacetylation > HD1 histone deacetylase family > class-I histone deacetylase activities > SNL-HDA19 histone deacetylase complex > deacetylase component HDA19 (3):
ATR1154G007 ATR0680G369 ATR0737G123

Chromatin organisation > post-translational histone modification > histone deacetylation > HD1 histone deacetylase family > class-I histone deacetylase activities > SNL-HDA19 histone deacetylase complex > key scaffold component SNL (1):
- ATR1101G039

Chromatin organisation > post-translational histone modification > histone deacetylation > HD1 histone deacetylase family > class-I histone deacetylase activities > SNL-HDA19 histone deacetylase complex > associated component SAP18 (1):
ATR0661G478

Chromatin organisation > post-translational histone modification > histone deacetylation > HD1 histone deacetylase family > class-I histone deacetylase activities > SNL-HDA19 histone deacetylase complex > associated component SAP30 (4):
- ATR0733G040
- ATR0789G087
- ATR0680G031
- ATR1088G026

Chromatin organisation > post-translational histone modification > histone deacetylation > HD1 histone deacetylase family > class-I histone deacetylase activities > SNL-HDA19 histone deacetylase complex > associated component HDC1/Rxt3 (1):
- ATR1136G078
